methylglyoxal degradation VIII

Organism: Spirodela polyrhiza
Source: SpirodelaCyc enzyme list, placed on PMN pathways by enzyme name (computationally predicted pathway/genome database)

Identifier: PWY-5386-1
Synonyms: glyoxalase pathway; methylglyoxal catabolism
Pathway class: Aldehyde Degradation; Methylglyoxal Detoxification
Evidence in the reference record: computational, experimental
References: PMID 8824231, 9261170

Summary (from the reference record of this pathway):
Methylglyoxal is toxic compound that is formed as a by-product of glycolysis from triose phosphates through the action of triose-phosphate isomerase. One route by which methylglyoxal can be catabolized is a glyoxalase system in which methylglyoxal is condensed with glutathione to give S-D-lactoylglutathione by the action of glyoxalase I (GLO1) [PMID 8824231], and the glutathione thiolester is then hydrolyzed to lactic acid and glutathione by glyoxalase II (GLO2 and GLO4) [PMID 9261170]. The GLO2 gene is expressed on both glucose and glycerol and the active Glo2p protein is localized in the cytoplasm. The GLO4 gene is only active on glycerol and the active Glo4p is localized in the mitochondrial matrix [PMID 9261170]. Deletion of either GLO1 or GLO2 and GLO4 results in increased sensitivity to exogenous methylglyoxal [PMID 8824231][PMID 9261170].

Reactions in order:
1. methylglyoxal + glutathione => (R)-S-lactoylglutathione (EC 4.4.1.5; GLYOXI-RXN)
   enzyme: glyoxalase I, encoded by SPIPO14G0017300, SPIPO16G0028600, SPIPO13G0010600, SPIPO21G0003600, SPIPO6G0009200, SPIPO1G0027000, SPIPO27G0020400, SPIPO7G0023900
2. (R)-S-lactoylglutathione + H2O => H+ + glutathione + (R)-lactate (EC 3.1.2.6; GLYOXII-RXN)
   enzyme: Hydroxyacylglutathione hydrolase, encoded by SPIPO4G0088000, SPIPO22G0023500, SPIPO1G0048400
3. (R)-lactate + 2 oxidized c-type cytochrome => pyruvate + 2 reduced c-type cytochrome + 2 H+ (EC 1.1.2.4; D-LACTATE-DEHYDROGENASE-CYTOCHROME-RXN)
   enzyme: lactate dehydrogenase, encoded by SPIPO2G0002900

Genes (12): SPIPO14G0017300, SPIPO16G0028600, SPIPO13G0010600, SPIPO21G0003600, SPIPO6G0009200, SPIPO1G0027000, SPIPO27G0020400, SPIPO7G0023900, SPIPO4G0088000, SPIPO22G0023500, SPIPO1G0048400, SPIPO2G0002900
